Entner-Doudoroff pathway in Prochlorococcus marinus MIT 9313

Genome GCF_000011485.1 (Cyanobacteriota); 1 of 1 orthologous groups present.

- Eda, 2-keto-3-deoxy-6-phosphogluconate aldolase (COG0800; EC 4.1.2.14): AKG35_RS09620 (WP_011131164.1, 228 aa)
  2-dehydro-3-deoxy-6-phospho-D-gluconate = D-glyceraldehyde 3-phosphate + pyruvate
